Tetrahydrofolate biosynthesis in Alkalicoccobacillus porphyridii

Class: Cofactor biosynthesis. Proteins placed by automatic annotation (unreviewed entries).

Sub-pathway: 2-amino-4-hydroxy-6-hydroxymethyl-7,8-dihydropteridine diphosphate from 7,8-dihydroneopterin triphosphate
Step 3 of 4: dihydroneopterin aldolase (EC 4.1.2.25). Genes: folB (FN960_18030, A0A553ZUH2)
  7,8-dihydroneopterin = 6-hydroxymethyl-7,8-dihydropterin + glycolaldehyde [RHEA:10540]
Step 4 of 4: 2-amino-4-hydroxy-6-hydroxymethyldihydropteridine diphosphokinase (EC 2.7.6.3). Genes: folK (FN960_18025, A0A553ZU79)
  6-hydroxymethyl-7,8-dihydropterin + ATP = (7,8-dihydropterin-6-yl)methyl diphosphate + AMP + H(+) [RHEA:11412]

Sub-pathway: 7,8-dihydrofolate from 2-amino-4-hydroxy-6-hydroxymethyl-7,8-dihydropteridine diphosphate and 4-aminobenzoate
Step 1 of 2: dihydropteroate synthase (EC 2.5.1.15). Genes: folP (FN960_18035, A0A553ZUD5)
  (7,8-dihydropterin-6-yl)methyl diphosphate + 4-aminobenzoate = 7,8-dihydropteroate + diphosphate [RHEA:19949]

Sub-pathway: 5,6,7,8-tetrahydrofolate from 7,8-dihydrofolate
Step 1 of 1: dihydrofolate reductase (EC 1.5.1.3). Genes: FN960_01345 (A0A554A3G6)
  (6S)-5,6,7,8-tetrahydrofolate + NADP(+) = 7,8-dihydrofolate + NADPH + H(+) [RHEA:15009]
